# Purine metabolism - Blattabacterium sp. BPLAN (Periplaneta americana)
KEGG pathway bpi00230
Organism: Blattabacterium sp. BPLAN (Periplaneta americana) (Prokaryotes > Bacteria > Bacteroidota > Blattabacterium)
Projected from a reference pathway through KEGG orthologs, so not all of it need apply to this organism.
Class: Metabolism > Nucleotide metabolism

[Guanine ribonucleotide biosynthesis, IMP => GDP,GTP (module M00050, complete in this genome)]
1) IMP => Xanthosine 5'-phosphate. IMP + NAD+ + H2O <=> Xanthosine 5'-phosphate + NADH + H+ (R01130, EC 1.1.1.205). Catalysed by IMP dehydrogenase: guaB (BPLAN_474).
2) Xanthosine 5'-phosphate => GMP. ATP + Xanthosine 5'-phosphate + Ammonia <=> AMP + Diphosphate + GMP (R01230, EC 6.3.5.2). Catalysed by GMP synthase (glutamine-hydrolysing): guaA (BPLAN_161). Alternatively: ATP + Xanthosine 5'-phosphate + L-Glutamine + H2O <=> AMP + Diphosphate + GMP + L-Glutamate (R01231, EC 6.3.5.2). Catalysed by GMP synthase (glutamine-hydrolysing): guaA.
3) GMP <=> GDP. ATP + GMP <=> ADP + GDP (R00332, EC 2.7.4.8). Catalysed by guanylate kinase: gmk (BPLAN_343).
4) GDP <=> GTP. ATP + GDP <=> ADP + GTP (R00330, EC 2.7.4.6). Catalysed by nucleoside-diphosphate kinase: ndk (BPLAN_187).

[Adenine ribonucleotide biosynthesis, IMP => ADP,ATP (module M00049, complete in this genome)]
1) IMP => N6-(1,2-Dicarboxyethyl)-AMP. GTP + IMP + L-Aspartate <=> GDP + Orthophosphate + N6-(1,2-Dicarboxyethyl)-AMP (R01135, EC 6.3.4.4). Catalysed by adenylosuccinate synthase: purA (BPLAN_151).
2) N6-(1,2-Dicarboxyethyl)-AMP => AMP. N6-(1,2-Dicarboxyethyl)-AMP <=> Fumarate + AMP (R01083, EC 4.3.2.2). Catalysed by adenylosuccinate lyase: purB (BPLAN_152).
3) AMP <=> ADP. ATP + AMP <=> 2 ADP (R00127, EC 2.7.4.3). Catalysed by adenylate kinase: adk (BPLAN_420).
4) ADP <=> ATP. ATP + NDP <=> ADP + Nucleoside triphosphate (R00331, EC 2.7.4.6). Catalysed by nucleoside-diphosphate kinase: ndk.

[Deoxyribonucleotide biosynthesis, ADP/GDP/CDP/UDP => dATP/dGTP/dCTP/dUTP (module M00053, complete in this genome)]
1) ADP => dADP. dADP + Thioredoxin disulfide + H2O <=> Thioredoxin + ADP (R02017, EC 1.17.4.1). Catalysed by ribonucleoside-diphosphate reductase alpha chain: nrdE (BPLAN_330); ribonucleoside-diphosphate reductase beta chain: nrdF (BPLAN_p004).
2) dADP <=> dATP. ATP + dADP <=> ADP + dATP (R01137, EC 2.7.4.6). Catalysed by nucleoside-diphosphate kinase: ndk.
3) New starting compound: GDP => dGDP. dGDP + Thioredoxin disulfide + H2O <=> GDP + Thioredoxin (R02019, EC 1.17.4.1). Catalysed by ribonucleoside-diphosphate reductase alpha chain: nrdE; ribonucleoside-diphosphate reductase beta chain: nrdF.
4) dGDP <=> dGTP. ATP + dGDP <=> ADP + dGTP (R01857, EC 2.7.4.6). Catalysed by nucleoside-diphosphate kinase: ndk.
5) New starting compound: CDP => dCDP. dCDP + Thioredoxin disulfide + H2O <=> Thioredoxin + CDP (R02024, EC 1.17.4.1). Catalysed by ribonucleoside-diphosphate reductase alpha chain: nrdE; ribonucleoside-diphosphate reductase beta chain: nrdF.
6) dCDP => dCTP. ATP + dCDP <=> ADP + dCTP (R02326, EC 2.7.4.6). Catalysed by nucleoside-diphosphate kinase: ndk.
7) New starting compound: UDP => dUDP. dUDP + Thioredoxin disulfide + H2O <=> Thioredoxin + UDP (R02018, EC 1.17.4.1). Catalysed by ribonucleoside-diphosphate reductase alpha chain: nrdE; ribonucleoside-diphosphate reductase beta chain: nrdF.
8) dUDP => dUTP. ATP + dUDP <=> ADP + dUTP (R02331, EC 2.7.4.6). Catalysed by nucleoside-diphosphate kinase: ndk.

[De novo purine biosynthesis, PRPP + glutamine => IMP (module M00048, partly present)]
1) 5-Phospho-alpha-D-ribose 1-diphosphate + L-Glutamine => 5-Phosphoribosylamine. 5-Phosphoribosylamine + Diphosphate + L-Glutamate <=> L-Glutamine + 5-Phospho-alpha-D-ribose 1-diphosphate + H2O (R01072, EC 2.4.2.14). Catalysed by amidophosphoribosyltransferase: purF (BPLAN_156).
2) 5-Phosphoribosylamine => 5'-Phosphoribosylglycinamide. ATP + 5-Phosphoribosylamine + Glycine <=> ADP + Orthophosphate + 5'-Phosphoribosylglycinamide (R04144, EC 6.3.4.13). Catalysed by phosphoribosylamine---glycine ligase: purD (BPLAN_160).
3) 5'-Phosphoribosylglycinamide => 5'-Phosphoribosyl-N-formylglycinamide. 10-Formyltetrahydrofolate + 5'-Phosphoribosylglycinamide <=> Tetrahydrofolate + 5'-Phosphoribosyl-N-formylglycinamide (R04325, EC 2.1.2.2). Catalysed by phosphoribosylglycinamide formyltransferase 1: purN (BPLAN_158).
4) 5'-Phosphoribosyl-N-formylglycinamide => 2-(Formamido)-N1-(5'-phosphoribosyl)acetamidine. ATP + 5'-Phosphoribosyl-N-formylglycinamide + L-Glutamine + H2O <=> ADP + Orthophosphate + 2-(Formamido)-N1-(5'-phosphoribosyl)acetamidine + L-Glutamate (R04463, EC 6.3.5.3). Catalysed by phosphoribosylformylglycinamidine synthase: purL (BPLAN_153).
5) 2-(Formamido)-N1-(5'-phosphoribosyl)acetamidine => Aminoimidazole ribotide. ATP + 2-(Formamido)-N1-(5'-phosphoribosyl)acetamidine <=> ADP + Orthophosphate + Aminoimidazole ribotide (R04208, EC 6.3.3.1). Catalysed by phosphoribosylformylglycinamidine cyclo-ligase: purM (BPLAN_157).
6) Aminoimidazole ribotide => 5-Carboxyamino-1-(5-phospho-D-ribosyl)imidazole. Reaction R07404. No gene is listed for this step.
7) 5-Carboxyamino-1-(5-phospho-D-ribosyl)imidazole <=> 1-(5-Phospho-D-ribosyl)-5-amino-4-imidazolecarboxylate (R07405, EC 5.4.99.18). Catalysed by 5-(carboxyamino)imidazole ribonucleotide mutase: purE (BPLAN_154).
8) 1-(5-Phospho-D-ribosyl)-5-amino-4-imidazolecarboxylate <=> 1-(5'-Phosphoribosyl)-5-amino-4-(N-succinocarboxamide)-imidazole. ATP + 1-(5-Phospho-D-ribosyl)-5-amino-4-imidazolecarboxylate + L-Aspartate <=> ADP + Orthophosphate + 1-(5'-Phosphoribosyl)-5-amino-4-(N-succinocarboxamide)-imidazole (R04591, EC 6.3.2.6). Catalysed by phosphoribosylaminoimidazole-succinocarboxamide synthase: purC (BPLAN_155).
9) 1-(5'-Phosphoribosyl)-5-amino-4-(N-succinocarboxamide)-imidazole <=> 1-(5'-Phosphoribosyl)-5-amino-4-imidazolecarboxamide. 1-(5'-Phosphoribosyl)-5-amino-4-(N-succinocarboxamide)-imidazole <=> Fumarate + 1-(5'-Phosphoribosyl)-5-amino-4-imidazolecarboxamide (R04559, EC 4.3.2.2). Catalysed by adenylosuccinate lyase: purB.
10) 1-(5'-Phosphoribosyl)-5-amino-4-imidazolecarboxamide => 1-(5'-Phosphoribosyl)-5-formamido-4-imidazolecarboxamide. 10-Formyltetrahydrofolate + 1-(5'-Phosphoribosyl)-5-amino-4-imidazolecarboxamide <=> Tetrahydrofolate + 1-(5'-Phosphoribosyl)-5-formamido-4-imidazolecarboxamide (R04560, EC 2.1.2.3). Catalysed by phosphoribosylaminoimidazolecarboxamide formyltransferase / IMP cyclohydrolase: purH (BPLAN_159).
11) 1-(5'-Phosphoribosyl)-5-formamido-4-imidazolecarboxamide <=> IMP. IMP + H2O <=> 1-(5'-Phosphoribosyl)-5-formamido-4-imidazolecarboxamide (R01127, EC 3.5.4.10). Catalysed by phosphoribosylaminoimidazolecarboxamide formyltransferase / IMP cyclohydrolase: purH.

[Guanine ribonucleotide degradation, GMP => Urate (module M00959, partly present)]
1) GMP => Guanosine. GMP + H2O <=> Guanosine + Orthophosphate (R01227, EC 3.1.3.5). Catalysed by 5'/3'-nucleotidase: surE (BPLAN_149).
2) Guanosine <=> Guanine. Guanosine + Orthophosphate <=> Guanine + alpha-D-Ribose 1-phosphate (R02147, EC 2.4.2.1). Catalysed by purine-nucleoside phosphorylase: xapA (BPLAN_265).
3) Guanine => Xanthine. Reaction R01676. No gene is listed for this step.
4) Xanthine => Urate. Reaction R02103 or R02107. No gene is listed for this step.

[Further reactions]
IMP => Inosine. IMP + H2O <=> Inosine + Orthophosphate (R01126, EC 3.1.3.5). Catalysed by 5'/3'-nucleotidase: surE.
AMP => Adenosine. AMP + H2O <=> Adenosine + Orthophosphate (R00183, EC 3.1.3.5). Catalysed by 5'/3'-nucleotidase: surE.
Inosine <=> Hypoxanthine. Inosine + Orthophosphate <=> Hypoxanthine + alpha-D-Ribose 1-phosphate (R01863, EC 2.4.2.1). Catalysed by purine-nucleoside phosphorylase: xapA.
D-Ribose 5-phosphate => 5-Phospho-alpha-D-ribose 1-diphosphate. ATP + D-Ribose 5-phosphate <=> AMP + 5-Phospho-alpha-D-ribose 1-diphosphate (R01049, EC 2.7.6.1). Catalysed by ribose-phosphate pyrophosphokinase: prsA (BPLAN_142).
Adenine <=> Deoxyadenosine. Deoxyadenosine + Orthophosphate <=> Adenine + 2-Deoxy-D-ribose 1-phosphate (R02557, EC 2.4.2.1). Catalysed by purine-nucleoside phosphorylase: xapA.
dAMP <=> dADP. ATP + dAMP <=> ADP + dADP (R01547, EC 2.7.4.3). Catalysed by adenylate kinase: adk.
dAMP <=> Deoxyadenosine. dAMP + H2O <=> Deoxyadenosine + Orthophosphate (R02088, EC 3.1.3.5). Catalysed by 5'/3'-nucleotidase: surE.
Deoxyinosine <=> Hypoxanthine. Deoxyinosine + Orthophosphate <=> Hypoxanthine + 2-Deoxy-D-ribose 1-phosphate (R02748, EC 2.4.2.1). Catalysed by purine-nucleoside phosphorylase: xapA.
Adenosine <=> Adenine. Adenosine + Orthophosphate <=> Adenine + alpha-D-Ribose 1-phosphate (R01561, EC 2.4.2.1). Catalysed by purine-nucleoside phosphorylase: xapA.
Xanthosine 5'-phosphate => Xanthosine. Xanthosine 5'-phosphate + H2O <=> Xanthosine + Orthophosphate (R02719, EC 3.1.3.5). Catalysed by 5'/3'-nucleotidase: surE.
Xanthosine <=> Xanthine. Xanthosine + Orthophosphate <=> Xanthine + alpha-D-Ribose 1-phosphate (R02297, EC 2.4.2.1). Catalysed by purine-nucleoside phosphorylase: xapA.
Urea => HCO3- + Ammonia. Urea + 2 H2O <=> HCO3- + 2 Ammonia (R13420, EC 3.5.1.5). Catalysed by urease subunit alpha: ureC (BPLAN_136); urease subunit gamma/beta: ureA (BPLAN_137).
dGTP => dGMP. dGTP + H2O <=> dGMP + Diphosphate (R01855, EC 3.6.1.-). Catalysed by XTP/dITP diphosphohydrolase: BPLAN_600.
dGMP <=> Deoxyguanosine. dGMP + H2O <=> Deoxyguanosine + Orthophosphate (R01968, EC 3.1.3.5). Catalysed by 5'/3'-nucleotidase: surE.
dGMP <=> dGDP. ATP + dGMP <=> ADP + dGDP (R02090, EC 2.7.4.8). Catalysed by guanylate kinase: gmk.
N6-Succino-2-amino-2'-deoxyadenylate => dZMP. N6-Succino-2-amino-2'-deoxyadenylate <=> dZMP + Fumarate (R12851, EC 4.3.2.2). Catalysed by adenylosuccinate lyase: purB.
dZMP => dZDP. dZMP + ATP <=> dZDP + ADP (R12852, EC 2.7.4.8). Catalysed by guanylate kinase: gmk.
dZDP => dZTP. dZDP + ATP <=> dZTP + ADP (R12853, EC 2.7.4.6). Catalysed by nucleoside-diphosphate kinase: ndk.
Deoxyguanosine <=> Guanine. Deoxyguanosine + Orthophosphate <=> Guanine + 2-Deoxy-D-ribose 1-phosphate (R01969, EC 2.4.2.1). Catalysed by purine-nucleoside phosphorylase: xapA.
IDP <=> ITP. ATP + IDP <=> ADP + ITP (R00722, EC 2.7.4.6). Catalysed by nucleoside-diphosphate kinase: ndk.
ITP => IMP. ITP + H2O <=> IMP + Diphosphate (R00720, EC 3.6.1.66). Catalysed by XTP/dITP diphosphohydrolase: BPLAN_600.
XTP => Xanthosine 5'-phosphate. XTP + H2O <=> Xanthosine 5'-phosphate + Diphosphate (R02720, EC 3.6.1.66). Catalysed by XTP/dITP diphosphohydrolase: BPLAN_600.
dIDP <=> dITP. ATP + dIDP <=> ADP + dITP (R03530, EC 2.7.4.6). Catalysed by nucleoside-diphosphate kinase: ndk.
dITP => 2'-Deoxyinosine 5'-phosphate. dITP + H2O <=> 2'-Deoxyinosine 5'-phosphate + Diphosphate (R03531, EC 3.6.1.66). Catalysed by XTP/dITP diphosphohydrolase: BPLAN_600.
3'-AMP => Adenosine. 3'-AMP + H2O <=> Adenosine + Orthophosphate (R01562, EC 3.1.3.6). Catalysed by 5'/3'-nucleotidase: surE.
Guanosine 3'-phosphate => Guanosine. Guanosine 3'-phosphate + H2O <=> Guanosine + Orthophosphate (R02148, EC 3.1.3.6). Catalysed by 5'/3'-nucleotidase: surE.

[Modules complete in this genome]
Adenine ribonucleotide biosynthesis, IMP => ADP,ATP (M00049)
Guanine ribonucleotide biosynthesis, IMP => GDP,GTP (M00050)
Deoxyribonucleotide biosynthesis, ADP/GDP/CDP/UDP => dATP/dGTP/dCTP/dUTP (M00053)
PRPP biosynthesis, ribose-5P => PRPP (M00005)
